Pathway: One carbon pool by folate - Saccharobesus litoralis
KEGG pathway cate00670
Organism: Saccharobesus litoralis (Prokaryotes > Bacteria > other Gammaproteobacteria > Saccharobesus)
Derived from the reference map by orthology, which does not show that the pathway is active here.
Class: Metabolism > Metabolism of cofactors and vitamins

[C1-unit interconversion, prokaryotes (module M00140, partly present)]
Step 1: Tetrahydrofolate <=> 5,10-Methylenetetrahydrofolate. 5,10-Methylenetetrahydrofolate + Glycine + H2O <=> Tetrahydrofolate + L-Serine (R00945, EC 2.1.2.1). Catalysed by glycine hydroxymethyltransferase: glyA (C2869_00290).
Step 2: 5,10-Methylenetetrahydrofolate <=> 5,10-Methenyltetrahydrofolate. 5,10-Methylenetetrahydrofolate + NADP+ <=> 5,10-Methenyltetrahydrofolate + NADPH (R01220, EC 1.5.1.5). Catalysed by methylenetetrahydrofolate dehydrogenase (NADP+) / methenyltetrahydrofolate cyclohydrolase: C2869_19025.
Step 3: 5,10-Methenyltetrahydrofolate <=> 10-Formyltetrahydrofolate. 5,10-Methenyltetrahydrofolate + H2O <=> 10-Formyltetrahydrofolate + H+ (R01655, EC 3.5.4.9). Catalysed by methylenetetrahydrofolate dehydrogenase (NADP+) / methenyltetrahydrofolate cyclohydrolase: C2869_19025.
Step 4: 10-Formyltetrahydrofolate <=> Tetrahydrofolate. Reaction R00943. No gene is listed for this step.

[Further reactions]
- 5-Methyltetrahydrofolate <=> Tetrahydrofolate. 5-Methyltetrahydrofolate + L-Homocysteine <=> Tetrahydrofolate + L-Methionine (R00946, EC 2.1.1.13). Catalysed by 5-methyltetrahydrofolate--homocysteine methyltransferase: C2869_01290.
- Tetrahydrofolate <=> 5,10-Methylenetetrahydrofolate. [Protein]-S8-aminomethyldihydrolipoyllysine + Tetrahydrofolate <=> Dihydrolipoylprotein + 5,10-Methylenetetrahydrofolate + Ammonia (R04125, EC 2.1.2.10). Catalysed by glycine cleavage system T protein (aminomethyltransferase): gcvT (C2869_19870).
- 5,10-Methylenetetrahydrofolate <=> Dihydrofolate. dUMP + 5,10-Methylenetetrahydrofolate <=> Dihydrofolate + dTMP (R02101, EC 2.1.1.45). Catalysed by thymidylate synthase: C2869_20040.
- Dihydrofolate <=> Tetrahydrofolate. Tetrahydrofolate + NAD+ <=> Dihydrofolate + NADH + H+ (R00936, EC 1.5.1.3). Catalysed by dihydrofolate reductase: C2869_20885; dihydromonapterin reductase / dihydrofolate reductase: C2869_10595.
- Dihydrofolate <=> Tetrahydrofolate. Tetrahydrofolate + NADP+ <=> Dihydrofolate + NADPH + H+ (R00939, EC 1.5.1.3). Catalysed by dihydrofolate reductase: C2869_20885; dihydromonapterin reductase / dihydrofolate reductase: C2869_10595.
- 5,10-Methenyltetrahydrofolate => Folinic acid. Folinic acid <=> 5,10-Methenyltetrahydrofolate + H2O (R02300, EC 2.1.2.10). Catalysed by glycine cleavage system T protein (aminomethyltransferase): gcvT.
- Folinic acid => 5,10-Methenyltetrahydrofolate. ATP + Folinic acid + H+ <=> ADP + Orthophosphate + 5,10-Methenyltetrahydrofolate (R02301, EC 6.3.3.2). Catalysed by 5-formyltetrahydrofolate cyclo-ligase: C2869_11290.
- 5,10-Methenyltetrahydrofolate => Tetrahydrofolate. 5'-Phosphoribosylglycinamide + 5,10-Methenyltetrahydrofolate + H2O <=> 5'-Phosphoribosyl-N-formylglycinamide + Tetrahydrofolate (R04326, EC 2.1.2.2). Catalysed by phosphoribosylglycinamide formyltransferase 1: C2869_15405.
- 10-Formyltetrahydrofolate => Tetrahydrofolate. 10-Formyltetrahydrofolate + H2O <=> Formate + Tetrahydrofolate (R00944, EC 3.5.1.10). Catalysed by formyltetrahydrofolate deformylase: purU (C2869_18905).
- 10-Formyltetrahydrofolate => Tetrahydrofolate. L-Methionyl-tRNA + 10-Formyltetrahydrofolate <=> Tetrahydrofolate + N-Formylmethionyl-tRNA (R03940, EC 2.1.2.9). Catalysed by methionyl-tRNA formyltransferase: C2869_08440, C2869_16240.
- 10-Formyltetrahydrofolate <=> Tetrahydrofolate. 10-Formyltetrahydrofolate + 5'-Phosphoribosylglycinamide <=> Tetrahydrofolate + 5'-Phosphoribosyl-N-formylglycinamide (R04325, EC 2.1.2.2). Catalysed by phosphoribosylglycinamide formyltransferase 1: C2869_15405.
- 10-Formyltetrahydrofolate <=> Tetrahydrofolate. 10-Formyltetrahydrofolate + 1-(5'-Phosphoribosyl)-5-amino-4-imidazolecarboxamide <=> Tetrahydrofolate + 1-(5'-Phosphoribosyl)-5-formamido-4-imidazolecarboxamide (R04560, EC 2.1.2.3). Catalysed by phosphoribosylaminoimidazolecarboxamide formyltransferase / IMP cyclohydrolase: purH (C2869_09810).
- Folate => Tetrahydrofolate. Tetrahydrofolate + 2 NAD+ <=> Folate + 2 NADH + 2 H+ (R00937, EC 1.5.1.3). Catalysed by dihydrofolate reductase: C2869_20885.
- Folate => Tetrahydrofolate. Tetrahydrofolate + 2 NADP+ <=> Folate + 2 NADPH + 2 H+ (R00940, EC 1.5.1.3). Catalysed by dihydrofolate reductase: C2869_20885.
- Folate <=> Dihydrofolate. Dihydrofolate + NAD+ <=> Folate + NADH + H+ (R02235, EC 1.5.1.3). Catalysed by dihydrofolate reductase: C2869_20885.
- Folate <=> Dihydrofolate. Dihydrofolate + NADP+ <=> Folate + NADPH + H+ (R02236, EC 1.5.1.3). Catalysed by dihydrofolate reductase: C2869_20885.

[Modules complete in this genome]
- Tetrahydrofolate biosynthesis, GTP => THF (M00126)
- Glycine cleavage system (M00621)
